# Sphingolipid signaling pathway - Chlorocebus sabaeus (green monkey)
KEGG pathway csab04071
Organism: Chlorocebus sabaeus (green monkey) (Eukaryotes > Animals > Mammals > Primates)
Derived from the reference map by orthology, which does not show that the pathway is active here.
Class: Environmental Information Processing > Signal transduction

## Interactions and regulation (reference wiring, genes placed by orthology)
  Key: -> activation, -| inhibition, => induced expression, =| repressed expression, --- binding, -+- dissociation, ..> indirect effect, -/- lost interaction, ... state change.
  TNFRSF1A -> NSMAF; TRADD
  TRADD -> TRAF2
  NSMAF -> SMPD2
  Peroxynitrite -> SMPD1 (indirect effect)
  N-Acylsphingosine -> CTSD; MAP3K5; PRKCZ
  MAP3K5 -> MAPK9/MAPK8/MAPK10; MAPK13 group (MAPK13, MAPK14, MAPK11, MAPK12)
  MAPK13 group -> BAX (indirect effect)
  MAPK9/MAPK8/MAPK10 -> BAX (indirect effect)
  CTSD -> BID (indirect effect)
  BID -> BAX

## Genes
  SPTLC2 (103229912): serine palmitoyltransferase long chain base subunit 2 [K00654; EC 2.3.1.50]
  SPTLC3 (103214399): serine palmitoyltransferase long chain base subunit 3 [K00654; EC 2.3.1.50]
  SPTLC1 (103219749): serine palmitoyltransferase long chain base subunit 1 [K00654; EC 2.3.1.50]
  CERS1 (103234393): ceramide synthase 1 [K04710; EC 2.3.1.299]
  CERS2 (103247210): ceramide synthase 2 [K24621; EC 2.3.1.297]
  CERS3 (103231276): ceramide synthase 3 [K24622; EC 2.3.1.297, 2.3.1.298]
  CERS6 (103217252): ceramide synthase 6 [K23727; EC 2.3.1.291]
  CERS5 (103238299): ceramide synthase 5 [K23727; EC 2.3.1.291]
  DEGS2 (103229686): delta 4-desaturase, sphingolipid 2 [K04712; EC 1.14.19.17, 1.14.18.5]
  DEGS1 (103230017): delta 4-desaturase, sphingolipid 1 [K04712; EC 1.14.19.17, 1.14.18.5]
  SMPD1 (103241532): sphingomyelin phosphodiesterase 1 [K12350; EC 3.1.4.12]
  SGMS2 (103236087): sphingomyelin synthase 2 [K04714; EC 2.7.8.27, 2.7.8.48, 3.1.4.62]
  SGMS1 (103216200): sphingomyelin synthase 1 [K04714; EC 2.7.8.27, 2.7.8.48, 3.1.4.62]
  TNFRSF1A (103218446): TNF receptor superfamily member 1A [K03158]
  NSMAF (103236849): neutral sphingomyelinase activation associated factor [K18953]
  SMPD2 (103240596): sphingomyelin phosphodiesterase 2 [K12351; EC 3.1.4.12]
  ASAH1 (103215400): N-acylsphingosine amidohydrolase 1 [K12348; EC 3.5.1.23]
  ASAH2 (103216197): N-acylsphingosine amidohydrolase 2 [K12349; EC 3.5.1.23]
  ACER1 (103234341): alkaline ceramidase 1 [K01441; EC 3.5.1.23]
  ACER2 (103219398): alkaline ceramidase 2 [K01441; EC 3.5.1.23]
  TRADD (103233291): TNFRSF1A associated via death domain [K03171]
  TRAF2 (103239600): TNF receptor associated factor 2 [K03173; EC 2.3.2.27]
  CTSD (103236841): cathepsin [K01379; EC 3.4.23.5]
  [EC:3.4.23.5]
  BID (103222876): BH3 interacting domain death agonist [K04726]
  BAX (103235004): BCL2 associated X, apoptosis regulator [K02159]
  MAP3K5 (103240310): mitogen-activated protein kinase kinase kinase 5 [K04426; EC 2.7.11.25]
  MAPK9 (103245120): mitogen-activated protein kinase 9 [K04440; EC 2.7.11.24]
  MAPK8 (103215844): mitogen-activated protein kinase 8 [K04440; EC 2.7.11.24]
  MAPK10 (103235918): mitogen-activated protein kinase 10 [K04440; EC 2.7.11.24]
  MAPK13 (103221595): mitogen-activated protein kinase 13 [K04441; EC 2.7.11.24]
  MAPK14 (103221596): mitogen-activated protein kinase 14 [K04441; EC 2.7.11.24]
  MAPK11 (103223551): mitogen-activated protein kinase 11 [K04441; EC 2.7.11.24]
  MAPK12 (103223553): mitogen-activated protein kinase 12 [K04441; EC 2.7.11.24]
  PRKCZ (103225772): protein kinase [K18952; EC 2.7.11.13]
